Alpha-ribazole biosynthesis in Actinokineospora bangkokensis

Class: Nucleoside biosynthesis. Proteins placed by automatic annotation (unreviewed entries).

Sub-pathway: alpha-ribazole from 5,6-dimethylbenzimidazole
Step 1 of 2: nicotinate-nucleotide--dimethylbenzimidazole phosphoribosyltransferase (EC 2.4.2.21). Genes: cobT (BJP25_07160, A0A1Q9LTC9)
  5,6-dimethylbenzimidazole + nicotinate beta-D-ribonucleotide = alpha-ribazole 5'-phosphate + nicotinate + H(+) [RHEA:11196]
